# Glycolysis / Gluconeogenesis - Salinivirga cyanobacteriivorans
KEGG pathway blq00010
Organism: Salinivirga cyanobacteriivorans (Prokaryotes > Bacteria > Bacteroidota > Salinivirga)
Projected from a reference pathway through KEGG orthologs, so not all of it need apply to this organism.
Class: Metabolism > Carbohydrate metabolism

## Glycolysis (Embden-Meyerhof pathway), glucose => pyruvate (module M00001, complete in this genome)
1) alpha-D-Glucose => alpha-D-Glucose 6-phosphate. ATP + alpha-D-Glucose <=> ADP + alpha-D-Glucose 6-phosphate (R01786, EC 2.7.1.2). Catalysed by glucokinase: glkA (L21SP5_01001). Alternatively: Polyphosphate + alpha-D-Glucose <=> Polyphosphate + alpha-D-Glucose 6-phosphate (R02189, EC 2.7.1.63). Catalysed by polyphosphate glucokinase: ppgK (L21SP5_00580).
2) alpha-D-Glucose 6-phosphate <=> D-Fructose 6-phosphate (R13199, EC 5.3.1.9). Catalysed by glucose-6-phosphate isomerase: pgi (L21SP5_01185).
3) D-Fructose 6-phosphate => D-Fructose 1,6-bisphosphate. ATP + D-Fructose 6-phosphate <=> ADP + D-Fructose 1,6-bisphosphate (R00756, EC 2.7.1.11). Catalysed by ATP-dependent phosphofructokinase / diphosphate-dependent phosphofructokinase: pfkA1 (L21SP5_03337), pfp_1 (L21SP5_00726), pfp_2 (L21SP5_01144).
4) D-Fructose 1,6-bisphosphate <=> Glycerone phosphate + D-Glyceraldehyde 3-phosphate (R01068, EC 4.1.2.13). Catalysed by fructose-bisphosphate aldolase, class II: fbaA (L21SP5_03717); fructose-bisphosphate aldolase, class I: fbaB (L21SP5_01671).
5) Glycerone phosphate <=> D-Glyceraldehyde 3-phosphate. D-Glyceraldehyde 3-phosphate <=> Glycerone phosphate (R01015, EC 5.3.1.1). Catalysed by triosephosphate isomerase (TIM): pgk_tpi (L21SP5_00032).
6) D-Glyceraldehyde 3-phosphate <=> 3-Phospho-D-glyceroyl phosphate. D-Glyceraldehyde 3-phosphate + Orthophosphate + NAD+ <=> 3-Phospho-D-glyceroyl phosphate + NADH + H+ (R01061, EC 1.2.1.12). Catalysed by glyceraldehyde 3-phosphate dehydrogenase (phosphorylating): gap (L21SP5_02517).
7) 3-Phospho-D-glyceroyl phosphate <=> 3-Phospho-D-glycerate. ATP + 3-Phospho-D-glycerate <=> ADP + 3-Phospho-D-glyceroyl phosphate (R01512, EC 2.7.2.3). Catalysed by phosphoglycerate kinase: pgk (L21SP5_01910).
8) 3-Phospho-D-glycerate <=> 2-Phospho-D-glycerate. 2-Phospho-D-glycerate <=> 3-Phospho-D-glycerate (R01518, EC 5.4.2.12). Catalysed by 2,3-bisphosphoglycerate-independent phosphoglycerate mutase: gpmI (L21SP5_01793).
9) 2-Phospho-D-glycerate <=> Phosphoenolpyruvate. 2-Phospho-D-glycerate <=> Phosphoenolpyruvate + H2O (R00658, EC 4.2.1.11). Catalysed by enolase 1/2/3: eno (L21SP5_03070).
10) Phosphoenolpyruvate => Pyruvate. ATP + Pyruvate <=> ADP + Phosphoenolpyruvate (R00200, EC 2.7.1.40). Catalysed by pyruvate kinase: pyk (L21SP5_02866).

## Gluconeogenesis, oxaloacetate => fructose-6P (module M00003, complete in this genome)
1) Oxaloacetate => Phosphoenolpyruvate. ATP + Oxaloacetate <=> ADP + Phosphoenolpyruvate + CO2 (R00341, EC 4.1.1.49). Catalysed by phosphoenolpyruvate carboxykinase (ATP): pckA (L21SP5_02886).
2) Phosphoenolpyruvate <=> 2-Phospho-D-glycerate. Reaction R00658 (eno), as in step 9 of module M00001.
3) 2-Phospho-D-glycerate <=> 3-Phospho-D-glycerate. Reaction R01518 (gpmI), as in step 8 of module M00001.
4) 3-Phospho-D-glycerate <=> 3-Phospho-D-glyceroyl phosphate. Reaction R01512 (pgk), as in step 7 of module M00001.
5) 3-Phospho-D-glyceroyl phosphate <=> D-Glyceraldehyde 3-phosphate. Reaction R01061 (gap), as in step 6 of module M00001.
6) D-Glyceraldehyde 3-phosphate <=> Glycerone phosphate. Reaction R01015 (pgk_tpi), as in step 5 of module M00001.
7) Glycerone phosphate + D-Glyceraldehyde 3-phosphate <=> D-Fructose 1,6-bisphosphate. Reaction R01068 (fbaA, fbaB), as in step 4 of module M00001.
8) D-Fructose 1,6-bisphosphate => D-Fructose 6-phosphate. D-Fructose 1,6-bisphosphate + H2O <=> D-Fructose 6-phosphate + Orthophosphate (R00762, EC 3.1.3.11). Catalysed by fructose-1,6-bisphosphatase I: fbp_3 (L21SP5_02078); fructose-1,6-bisphosphatase III: fbp_2 (L21SP5_01193).

## Further reactions
Pyruvate <=> Acetyl-CoA. 2 Reduced ferredoxin + Acetyl-CoA + CO2 + 2 H+ <=> 2 Oxidized ferredoxin + Pyruvate + CoA (R01196, EC 1.2.7.1, 1.2.7.11). Catalysed by 2-oxoglutarate/2-oxoacid ferredoxin oxidoreductase subunit alpha: korA_2 (L21SP5_02956), korA_1 (L21SP5_00350); 2-oxoglutarate/2-oxoacid ferredoxin oxidoreductase subunit beta: korB_2 (L21SP5_02957), korB_1 (L21SP5_00351); pyruvate-ferredoxin/flavodoxin oxidoreductase: nifJ (L21SP5_03073).
Enzyme N6-(dihydrolipoyl)lysine <=> Enzyme N6-(lipoyl)lysine. Enzyme N6-(dihydrolipoyl)lysine + NAD+ <=> Enzyme N6-(lipoyl)lysine + NADH + H+ (R07618, EC 1.8.1.4). Catalysed by dihydrolipoyl dehydrogenase: lpdC (L21SP5_00805).
beta-D-Glucose => beta-D-Glucose 6-phosphate. ATP + beta-D-Glucose <=> ADP + beta-D-Glucose 6-phosphate (R01600, EC 2.7.1.2). Catalysed by glucokinase: glkA.
beta-D-Glucose => beta-D-Glucose 6-phosphate. Polyphosphate + beta-D-Glucose <=> Polyphosphate + beta-D-Glucose 6-phosphate (R02187, EC 2.7.1.63). Catalysed by polyphosphate glucokinase: ppgK.
alpha-D-Glucose 6-phosphate <=> beta-D-Glucose 6-phosphate (R02739, EC 5.3.1.9). Catalysed by glucose-6-phosphate isomerase: pgi.
alpha-D-Glucose 6-phosphate <=> beta-D-Fructose 6-phosphate (R02740, EC 5.3.1.9). Catalysed by glucose-6-phosphate isomerase: pgi.
D-Fructose 6-phosphate <=> D-Fructose 1,6-bisphosphate. Diphosphate + D-Fructose 6-phosphate <=> Orthophosphate + D-Fructose 1,6-bisphosphate (R00764, EC 2.7.1.90). Catalysed by ATP-dependent phosphofructokinase / diphosphate-dependent phosphofructokinase: pfkA1, pfp_1, pfp_2.
Pyruvate <=> Phosphoenolpyruvate. ATP + Pyruvate + Orthophosphate <=> AMP + Phosphoenolpyruvate + Diphosphate (R00206, EC 2.7.9.1). Catalysed by pyruvate, orthophosphate dikinase: ppdK (L21SP5_00379).
Acetyl-CoA => Acetate. ATP + Acetate + CoA <=> ADP + Acetyl-CoA + Orthophosphate (R00229, EC 6.2.1.13). Catalysed by acetate---CoA ligase (ADP-forming): L21SP5_01303.
Acetaldehyde <=> Acetate. Acetaldehyde + NAD+ + H2O <=> Acetate + NADH + H+ (R00710, EC 1.2.1.3). Catalysed by aldehyde dehydrogenase (NAD+): alkH (L21SP5_00048).
D-Glucose 1-phosphate => alpha-D-Glucose. D-Glucose 1-phosphate + H2O <=> alpha-D-Glucose + Orthophosphate (R00947, EC 3.1.3.10). Catalysed by glucose-1-phosphatase: yihX (L21SP5_02355).
D-Glucose 1-phosphate <=> alpha-D-Glucose 6-phosphate (R00959, EC 5.4.2.2). Catalysed by phosphoglucomutase: pgcA (L21SP5_01231).

## Modules complete in this genome
Glycolysis, core module involving three-carbon compounds (M00002)
Gluconeogenesis, oxaloacetate => fructose-6P (M00003)
Glycolysis (Embden-Meyerhof pathway), glucose => pyruvate (M00001)
Pyruvate oxidation, pyruvate => acetyl-CoA (M00307)
